Pathway: Glycerophospholipid metabolism - Halorhodospira halophila
KEGG pathway hha00564
Organism: Halorhodospira halophila (Prokaryotes > Bacteria > other Gammaproteobacteria > Halorhodospira)
Genes are placed on KEGG's reference pathway by orthology. The organism may not use every step.
Class: Metabolism > Lipid metabolism

Phosphatidylcholine (PC) biosynthesis, PE => PC (module M00091, complete in this genome)
Step 1: Phosphatidylethanolamine => Phosphatidyl-N-methylethanolamine. S-Adenosyl-L-methionine + Phosphatidylethanolamine <=> S-Adenosyl-L-homocysteine + Phosphatidyl-N-methylethanolamine (R02056, EC 2.1.1.17). Catalysed by phosphatidylethanolamine/phosphatidyl-N-methylethanolamine N-methyltransferase: Hhal_0826.
Step 2: Phosphatidyl-N-methylethanolamine => Phosphatidyl-N-dimethylethanolamine. S-Adenosyl-L-methionine + Phosphatidyl-N-methylethanolamine <=> S-Adenosyl-L-homocysteine + Phosphatidyl-N-dimethylethanolamine (R03424, EC 2.1.1.71). Catalysed by phosphatidylethanolamine/phosphatidyl-N-methylethanolamine N-methyltransferase: Hhal_0826.
Step 3: Phosphatidyl-N-dimethylethanolamine => Phosphatidylcholine. S-Adenosyl-L-methionine + Phosphatidyl-N-dimethylethanolamine <=> S-Adenosyl-L-homocysteine + Phosphatidylcholine (R01320, EC 2.1.1.71). Catalysed by phosphatidylethanolamine/phosphatidyl-N-methylethanolamine N-methyltransferase: Hhal_0826.

Phosphatidylethanolamine (PE) biosynthesis, PA => PS => PE (module M00093, complete in this genome)
Step 1: Phosphatidate => CDP-diacylglycerol. CTP + Phosphatidate <=> Diphosphate + CDP-diacylglycerol (R01799, EC 2.7.7.41). Catalysed by phosphatidate cytidylyltransferase: Hhal_1461.
Step 2: CDP-diacylglycerol => Phosphatidylserine. CDP-diacylglycerol + L-Serine <=> CMP + Phosphatidylserine (R01800, EC 2.7.8.8). Catalysed by CDP-diacylglycerol---serine O-phosphatidyltransferase: Hhal_0691.
Step 3: Phosphatidylserine => Phosphatidylethanolamine. Phosphatidylserine <=> Phosphatidylethanolamine + CO2 (R02055, EC 4.1.1.65). Catalysed by phosphatidylserine decarboxylase: Hhal_0824.

Further reactions
- sn-Glycerol 3-phosphate <=> Glycerone phosphate. sn-Glycerol 3-phosphate + NAD+ <=> Glycerone phosphate + NADH + H+ (R00842, EC 1.1.1.94). Catalysed by glycerol-3-phosphate dehydrogenase (NAD(P)+): Hhal_1214.
- 1-Acyl-sn-glycerol 3-phosphate => Phosphatidate. Phosphatidate + CoA <=> 1-Acyl-sn-glycerol 3-phosphate + Acyl-CoA (R02241, EC 2.3.1.51). Catalysed by 1-acyl-sn-glycerol-3-phosphate acyltransferase: Hhal_1223.
- sn-Glycerol 3-phosphate <=> Glycerone phosphate. sn-Glycerol 3-phosphate + NADP+ <=> Glycerone phosphate + NADPH + H+ (R00844, EC 1.1.1.94). Catalysed by glycerol-3-phosphate dehydrogenase (NAD(P)+): Hhal_1214.
- sn-Glycerol 3-phosphate <=> Glycerone phosphate. sn-Glycerol 3-phosphate + FAD <=> Glycerone phosphate + FADH2 (R00848, EC 1.1.5.3). Catalysed by glycerol-3-phosphate dehydrogenase: Hhal_0079.
- sn-Glycerol 3-phosphate => 1-Acyl-sn-glycerol 3-phosphate. Acyl phosphate + sn-Glycerol 3-phosphate <=> 1-Acyl-sn-glycerol 3-phosphate + Orthophosphate (R12241, EC 2.3.1.275). Catalysed by acyl phosphate:glycerol-3-phosphate acyltransferase: Hhal_2329.
- CDP-diacylglycerol => Phosphatidylglycerophosphate. CDP-diacylglycerol + sn-Glycerol 3-phosphate <=> CMP + Phosphatidylglycerophosphate (R01801, EC 2.7.8.5). Catalysed by CDP-diacylglycerol---glycerol-3-phosphate 3-phosphatidyltransferase: Hhal_0021.
- Phosphatidylglycerophosphate => Phosphatidylglycerol. Phosphatidylglycerophosphate + H2O <=> Phosphatidylglycerol + Orthophosphate (R02029, EC 3.1.3.27). Catalysed by phosphatidylglycerophosphatase A: Hhal_0894.
- Phosphatidylglycerol => Cardiolipin. 2 Phosphatidylglycerol <=> Cardiolipin + Glycerol (R07390, EC 2.7.8.-). Catalysed by cardiolipin synthase A/B: Hhal_0978.
- Phosphatidylglycerol => Cardiolipin. Phosphatidylglycerol + Phosphatidylethanolamine <=> Cardiolipin + Ethanolamine (R11062, EC 2.7.8.-). Catalysed by cardiolipin synthase C: Hhal_0340.

Compounds on the reference map, across all species
Acyl-CoA; L-Serine; Acetaldehyde; sn-Glycerol 3-phosphate; Glycerone phosphate; Choline; Phosphatidylcholine; Ethanolamine; CDP-diacylglycerol; CDP-choline; Phosphatidylglycerol; Ethanolamine phosphate; Phosphatidylethanolamine; Phosphatidate; CDP-glycerol; CDP-ethanolamine; Choline phosphate; sn-Glycerol 1-phosphate; 1,2-Diacyl-sn-glycerol; sn-Glycero-3-phosphocholine; 1-Acyl-sn-glycerol 3-phosphate; 1-Phosphatidyl-D-myo-inositol; N-Methylethanolamine phosphate; sn-Glycero-3-phosphoethanolamine; Phosphatidyl-N-methylethanolamine; Acetylcholine; Phosphatidylserine; Acylglycerone phosphate; 1-Acylglycerophosphoinositol; L-Serine-phosphoethanolamine; Phosphatidylglycerophosphate; 2-Acyl-sn-glycerol 3-phosphate; 1-Acyl-sn-glycero-3-phosphocholine; 2-Acyl-sn-glycero-3-phosphocholine; Phosphatidyl-N-dimethylethanolamine; 1-Acyl-sn-glycero-3-phosphoethanolamine; 3-(O-Geranylgeranyl)-sn-glycerol 1-phosphate; 2,3-Bis-(O-geranylgeranyl)-sn-glycerol 1-phosphate; 2-Acyl-sn-glycero-3-phosphoethanolamine; 2-Acyl-sn-glycero-3-phosphoserine; Aminoacyl-phosphatidylglycerol; Cardiolipin; Triethanolamine; Diethanolamine; Phosphodimethylethanolamine; CDP-2,3-bis-(O-geranylgeranyl)-sn-glycerol; 1-Acyl-sn-glycero-3-phosphoserine; 1-Acyl-sn-glycero-3-phosphoglycerol; Monolysocardiolipin; Diacylglycerylhomoserine; Diacylglyceryl-N,N,N-trimethylhomoserine; 2,3-Bis-(O-geranylgeranyl)-sn-glycero-1-phospho-L-serine; 2,3-Bis-(O-phytanyl)-sn-glycerol 1-phosphate; Heptaprenylglyceryl phosphate; Heptaprenylglycerol; Diacetylheptaprenylglycerol

Modules complete in this genome
- Phosphatidylcholine (PC) biosynthesis, PE => PC (M00091)
- Phosphatidylethanolamine (PE) biosynthesis, PA => PS => PE (M00093)

Related pathways
- Glycolysis / Gluconeogenesis; Glycine, serine and threonine metabolism; Glycerolipid metabolism; Inositol phosphate metabolism; Pyruvate metabolism
